Lipoprotein biosynthesis (diacylglyceryl transfer) in Oryzomonas rubra

Class: Protein modification. Proteins placed by automatic annotation (unreviewed entries).

Member: phosphatidylglycerol--prolipoprotein diacylglyceryl transferase (EC 2.5.1.145). Genes: lgt (ET418_17605, A0A5A9X754)
  L-cysteinyl-[prolipoprotein] + a 1,2-diacyl-sn-glycero-3-phospho-(1'-sn-glycerol) = an S-1,2-diacyl-sn-glyceryl-L-cysteinyl-[prolipoprotein] + sn-glycerol 1-phosphate + H(+) [RHEA:56712]
